Selenocysteinyl-tRNA(Sec) biosynthesis in Pseudomonas taiwanensis

Class: Aminoacyl-tRNA biosynthesis. Proteins placed by automatic annotation (unreviewed entries).

Sub-pathway: L-seryl-tRNA(Sec) from L-serine and tRNA(Sec)
Step 1 of 1: serine--tRNA ligase (EC 6.1.1.11). Genes: serS (ICN73_23565, A0A7L9GFS5)
  tRNA(Ser) + L-serine + ATP = L-seryl-tRNA(Ser) + AMP + diphosphate + H(+) [RHEA:12292]
  tRNA(Sec) + L-serine + ATP = L-seryl-tRNA(Sec) + AMP + diphosphate + H(+) [RHEA:42580]

Sub-pathway: selenocysteinyl-tRNA(Sec) from L-seryl-tRNA(Sec) (bacterial route)
Step 1 of 1: L-seryl-tRNA(Sec) selenium transferase (EC 2.9.1.1). Genes: selA (ICN73_04015, A0A7L9GJP3)
  L-seryl-tRNA(Sec) + selenophosphate + H(+) = L-selenocysteinyl-tRNA(Sec) + phosphate [RHEA:22728]
